TCA cycle in Glaesserella parasuis SH0165

Genome GCF_000021885.1 (Gammaproteobacteria); 11 of 16 orthologous groups present.

- GltA, Citrate synthase (COG0372; EC 2.3.3.16): HAPS_RS11060 (WP_005712524.1, 426 aa)
  oxaloacetate + acetyl-CoA + H2O = citrate + CoA + H(+)
- AcnB, Aconitase B (COG1049; EC 4.2.1.3): HAPS_RS11055 (WP_106379864.1, 868 aa)
  citrate = D-threo-isocitrate
- Icd, Isocitrate dehydrogenase (COG0538; EC 1.1.1.42): HAPS_RS11050 (WP_015940152.1, 415 aa)
  D-threo-isocitrate + NADP(+) = 2-oxoglutarate + CO2 + NADPH
- LeuB, Isocitrate dehydrogenase (COG0473; EC 1.1.1.42): HAPS_RS00150 (WP_010785919.1, 360 aa)
  D-threo-isocitrate + NADP(+) = 2-oxoglutarate + CO2 + NADPH
- SucA, 2-oxoglutarate dehydrogenase complex, dehydrogenase (E1) component (COG0567; EC 1.2.4.2): HAPS_RS03195 (WP_012621851.1, 935 aa)
  N(6)-[(R)-lipoyl]-L-lysyl-[protein] + 2-oxoglutarate + H(+) = N(6)-[(R)-S(8)-succinyldihydrolipoyl]-L-lysyl-[protein] + CO2
- SucD, Succinyl-CoA synthetase, alpha subunit (COG0074; EC 6.2.1.5): HAPS_RS03210 (WP_012621854.1, 290 aa)
  succinate + ATP + CoA = succinyl-CoA + ADP + phosphate
- SucC, Succinyl-CoA synthetase, beta subunit (COG0045; EC 6.2.1.5): HAPS_RS03205 (WP_012621853.1, 388 aa)
  succinate + ATP + CoA = succinyl-CoA + ADP + phosphate
- SdhA, Succinate dehydrogenase, flavoprotein subunit (COG1053; EC 1.3.5.1): HAPS_RS00025 (WP_012621490.1, 594 aa)
  a quinone + succinate = fumarate + a quinol
- SdhB/FrdB, Succinate dehydrogenase, Fe-S protein subunit (COG0479; EC 1.3.5.1): HAPS_RS00030 (WP_010785939.1, 256 aa)
  a quinone + succinate = fumarate + a quinol
- FumC, Fumarase hydratase, class II (COG0114; EC 4.2.1.2): HAPS_RS07765 (WP_010786461.1, 464 aa)
  (S)-malate = fumarate + H2O
- Mdh, Malate dehydrogenase (COG0039; EC 1.1.1.37): HAPS_RS04770 (WP_015939552.1, 314 aa)
  (S)-malate + NAD(+) = oxaloacetate + NADH + H(+)
Not found in this genome: AcnA (COG1048), IcdM (COG2838), TtdA (COG1951), FumA (COG1838), AllD (COG2055)
